Pathway: Ascorbate and aldarate metabolism - Porcisia hertigi
KEGG pathway phet00053
Organism: Porcisia hertigi (Eukaryotes > Protists > Euglenozoa > Kinetoplasts)
The steps and any description are KEGG's general ones. This genome's genes are matched to them by orthology.
Class: Metabolism > Carbohydrate metabolism

[Reactions]
D-Glucuronate <=> L-Gulonate. L-Gulonate + NADP+ <=> D-Glucuronate + NADPH + H+ (R01481, EC 1.1.1.2). Catalysed by alcohol dehydrogenase (NADP+): JKF63_04801 (94290852).
L-Gulono-1,4-lactone => L-xylo-Hexulonolactone. L-Gulono-1,4-lactone + Oxygen <=> L-xylo-Hexulonolactone + Hydrogen peroxide (R03184, EC 1.1.3.8). Catalysed by L-gulonolactone oxidase: JKF63_05522 (94291557).
D-Glucuronate 1-phosphate => UDP-glucuronate. UTP + D-Glucuronate 1-phosphate <=> Diphosphate + UDP-glucuronate (R01381, EC 2.7.7.64). Catalysed by UDP-sugar pyrophosphorylase: JKF63_05505 (94291540).
D-Glucuronolactone <=> D-Glucarate. D-Glucuronolactone + NAD+ + 2 H2O <=> D-Glucarate + NADH + H+ (R02957, EC 1.2.1.3). Catalysed by aldehyde dehydrogenase (NAD+): JKF63_04613 (94290672).
2,5-Dioxopentanoate <=> 2-Oxoglutarate. 2,5-Dioxopentanoate + NADP+ + H2O <=> 2-Oxoglutarate + NADPH + H+ (R00264, EC 1.2.1.3). Catalysed by aldehyde dehydrogenase (NAD+): JKF63_04613.
Ascorbate => Monodehydroascorbate. 2 Ascorbate + Hydrogen peroxide <=> 2 Monodehydroascorbate + 2 H2O (R09540, EC 1.11.1.11). Catalysed by L-ascorbate peroxidase: JKF63_01607 (94287730).
